Peptidoglycan biosynthesis in Nicotiana attenuata

Class: Cell wall biogenesis. Proteins placed by automatic annotation (unreviewed entries).

Member: UDP-N-acetylmuramate dehydrogenase (EC 1.3.1.98). Genes: A4A49_07135 (A0A314L9N6)
  UDP-N-acetyl-alpha-D-muramate + NADP(+) = UDP-N-acetyl-3-O-(1-carboxyvinyl)-alpha-D-glucosamine + NADPH + H(+) [RHEA:12248]
Member: UDP-N-acetylmuramate--L-alanine ligase (EC 6.3.2.8). Genes: A4A49_07891 (A0A1J6ID58)
  UDP-N-acetyl-alpha-D-muramate + L-alanine + ATP = UDP-N-acetyl-alpha-D-muramoyl-L-alanine + ADP + phosphate + H(+) [RHEA:23372]
Other members. Genes: A4A49_30093 (A0A1J6IGX5)
